Phosphotransferase system (PTS) - Delftia acidovorans
KEGG pathway dac02060
Organism: Delftia acidovorans (Prokaryotes > Bacteria > Betaproteobacteria > Delftia)
The steps and any description are KEGG's general ones. This genome's genes are matched to them by orthology.
Class: Environmental Information Processing > Membrane transport

Interactions and regulation (reference wiring, genes placed by orthology):
Daci_0409 [ptsI] activates Daci_0408 [ptsH] by phosphorylation.
Daci_0408 [ptsH] activates Daci_0407 [manXa] by phosphorylation.
Daci_0407 [manXa] is linked to D-Mannose 6-phosphate (relation type not given).
Daci_0409 [ptsI] activates Daci_2663 [fruB]/Daci_0408 [ptsH] by phosphorylation.
Daci_2663 [fruB]/Daci_0408 [ptsH] activates Daci_2665 [fruA] by phosphorylation.
D-Mannose is linked to Daci_0407 [manXa] (relation type not given).
Daci_2664 [fruK] is linked to beta-D-Fructose 1,6-bisphosphate (relation type not given).
Nitrogen is linked to Daci_1001 [ptsN] (relation type not given).

Genes:
Daci_0409: phosphoenolpyruvate-protein phosphotransferase [K08483; EC 2.7.3.9]
Daci_0408: Phosphotransferase system, phosphocarrier protein HPr [K02784]
Daci_0407: PTS system fructose subfamily IIA component [K02793; EC 2.7.1.191]
Daci_2663: phosphoenolpyruvate-protein phosphotransferase [K23993; EC 2.7.3.9, 2.7.1.202]
Daci_2665: PTS system, fructose subfamily, IIC subunit [K02770; EC 2.7.1.202]
Daci_2664: 1-phosphofructokinase [K00882; EC 2.7.1.56]
Daci_1001: putative PTS IIA-like nitrogen-regulatory protein PtsN [K02806; EC 2.7.1.-]
